TRNA-queuosine biosynthesis in Bacteroides salyersiae CL02T12C01

Class: tRNA modification. Proteins placed by automatic annotation (unreviewed entries).

Member: preQ1 synthase (EC 1.7.1.13). Genes: queF (HMPREF1071_03619, I9SSR3)
  7-aminomethyl-7-carbaguanine + 2 NADP(+) = 7-cyano-7-carbaguanine + 2 NADPH + 3 H(+) [RHEA:13409]
Member: tRNA-guanosine(34) preQ1 transglycosylase (EC 2.4.2.29). Genes: tgt (HMPREF1071_03075, I9HM37)
  7-aminomethyl-7-carbaguanine + guanosine(34) in tRNA = 7-aminomethyl-7-carbaguanosine(34) in tRNA + guanine [RHEA:24104]
Member: S-adenosylmethionine:tRNA ribosyltransferase-isomerase (EC 2.4.99.17). Genes: queA (HMPREF1071_01605, I8YUJ0)
  7-aminomethyl-7-carbaguanosine(34) in tRNA + S-adenosyl-L-methionine = epoxyqueuosine(34) in tRNA + adenine + L-methionine + 2 H(+) [RHEA:32155]
